A KEGG organism pathway
Organism: Streptomyces cyaneogriseus (Prokaryotes > Bacteria > Actinomycetota > Streptomyces)
The steps and any description are KEGG's general ones. This genome's genes are matched to them by orthology.

Reactions
- Chorismate => 2-Amino-2-deoxyisochorismate. 2-Amino-2-deoxyisochorismate + L-Glutamate <=> Chorismate + L-Glutamine (R08956, EC 2.6.1.86). Catalysed by 2-amino-4-deoxychorismate synthase: TU94_09180.
- Chorismate => Anthranilate. Chorismate + L-Glutamine <=> Anthranilate + Pyruvate + L-Glutamate (R00986, EC 4.1.3.27). Catalysed by anthranilate synthase component I: TU94_08795.

Name of this pathway: Phenazine biosynthesis - Streptomyces cyaneogriseus
KEGG pathway scw00405
Class: Metabolism > Biosynthesis of other secondary metabolites
